Organism: Paenarthrobacter aurescens. Proteins placed by automatic annotation (unreviewed entries).

Member: molybdopterin molybdotransferase (EC 2.10.1.1). Genes: AAU01_35290 (A0A4Y3NFH6), AAU01_25040 (A0A4Y3NM01), AAU01_36610 (A0A4Y3NP00)
  adenylyl-molybdopterin + molybdate = Mo-molybdopterin + AMP + H(+) [RHEA:35047]
Member: GTP 3',8-cyclase (EC 4.1.99.22). Genes: moaA (AAU01_25080, A0A4Y3NET3)
  GTP + AH2 + S-adenosyl-L-methionine = (8S)-3',8-cyclo-7,8-dihydroguanosine 5'-triphosphate + 5'-deoxyadenosine + L-methionine + A + H(+) [RHEA:49576]
Member: cyclic pyranopterin monophosphate synthase (EC 4.6.1.17). Genes: moaC (AAU01_25030, A0A4Y3NL14)
  (8S)-3',8-cyclo-7,8-dihydroguanosine 5'-triphosphate = cyclic pyranopterin phosphate + diphosphate [RHEA:49580]

Pathway: molybdopterin biosynthesis (cofactor biosynthesis) in Paenarthrobacter aurescens.
